Organism: Amycolatopsis orientalis. Proteins placed by automatic annotation (unreviewed entries).

Member: glucosamine-1-phosphate N-acetyltransferase (EC 2.3.1.157); UDP-N-acetylglucosamine diphosphorylase (EC 2.7.7.23). Genes: glmU (SD37_05610, A0A193BSL0)
  alpha-D-glucosamine 1-phosphate + acetyl-CoA = N-acetyl-alpha-D-glucosamine 1-phosphate + CoA + H(+) [RHEA:13725]
  N-acetyl-alpha-D-glucosamine 1-phosphate + UTP + H(+) = UDP-N-acetyl-alpha-D-glucosamine + diphosphate [RHEA:13509]

Pathway: LPS lipid A biosynthesis (bacterial outer membrane biogenesis) in Amycolatopsis orientalis.
